Gluconeogenesis in Nocardia vermiculata

Class: Carbohydrate biosynthesis. Proteins placed by automatic annotation (unreviewed entries).

Member: phosphoenolpyruvate carboxykinase (GTP) (EC 4.1.1.32). Genes: pckG (HGA08_03805, A0A846XQM8), pckG (HGA08_25940, A0A846Y7E5)
  oxaloacetate + GTP = phosphoenolpyruvate + GDP + CO2 [RHEA:10388]
Member: fructose-bisphosphatase (EC 3.1.3.11). Genes: glpX (HGA08_01850, A0A846XPI1)
  beta-D-fructose 1,6-bisphosphate + H2O = beta-D-fructose 6-phosphate + phosphate [RHEA:11064]
Member: glucose-6-phosphate isomerase (EC 5.3.1.9). Genes: pgi (HGA08_00575, A0A846XSE4), pgi (HGA08_04850, A0A846XVY0)
  alpha-D-glucose 6-phosphate = beta-D-fructose 6-phosphate [RHEA:11816]
Member: triose-phosphate isomerase (EC 5.3.1.1). Genes: tpiA (HGA08_13560, A0A846XZK7)
  D-glyceraldehyde 3-phosphate = dihydroxyacetone phosphate [RHEA:18585]
Member: pyruvate carboxylase (EC 6.4.1.1). Genes: HGA08_24915 (A0A846Y6C0)
  hydrogencarbonate + pyruvate + ATP = oxaloacetate + ADP + phosphate + H(+) [RHEA:20844]
